One subsystem of KBase model GCF_000970205.1, a genome-scale metabolic model of Methanosarcina mazei S-6: 19 reactions and 19 genes.
The model file names no subsystems; reactions are grouped by the subsystem or pathway that their identifiers have in BiGG, VMH, KEGG or MetaCyc, so a group may be only a fragment of its pathway.

- ATP + Shikimate ⇌ ADP + H+ + 3-phosphoshikimate in the cytosol. ATP:shikimate 3-phosphotransferase (EC 2.7.1.71), encoded by MSMAS_RS06630 or MSMAS_RS12490. KEGG R02412.
- Phosphoenolpyruvate + 3-phosphoshikimate ⇌ Phosphate + 5-O--1-Carboxyvinyl-3-phosphoshikimate in the cytosol. Phosphoenolpyruvate:3-phosphoshikimate 5-O-(1-carboxyvinyl)-transferase (EC 2.5.1.19), encoded by aroA [MSMAS_RS00410]. KEGG R03460.
- 5-O--1-Carboxyvinyl-3-phosphoshikimate → Phosphate + Chorismate in the cytosol. 5-O-(1-Carboxyvinyl)-3-phosphoshikimate phosphate-lyase (chorismate-forming) (EC 4.2.3.5), encoded by aroC [MSMAS_RS15740]. KEGG R01714.
- L-Glutamine + Chorismate → Pyruvate + L-Glutamate + H+ + Anthranilate in the cytosol. Chorismate pyruvate-lyase (amino-accepting) (EC 4.1.3.27), encoded by MSMAS_RS10225 and trpE [MSMAS_RS10220]. KEGG R00986.
- Anthranilate + PRPP → PPi + H+ + N-5-phosphoribosyl-anthranilate in the cytosol. N-(5-Phospho-D-ribosyl)anthranilate:pyrophosphate phosphoribosyl-transferase (EC 2.4.2.18), encoded by trpD [MSMAS_RS10210]. KEGG R01073.
- N-5-phosphoribosyl-anthranilate ⇌ 1-(2-carboxyphenylamino)-1-deoxyribulose 5-phosphate in the cytosol. N-(5-Phospho-beta-D-ribosyl)anthranilate ketol-isomerase (EC 5.3.1.24), encoded by MSMAS_RS10215 and MSMAS_RS07305. KEGG R03509.
- H+ + 1-(2-carboxyphenylamino)-1-deoxyribulose 5-phosphate → H2O + CO2 + Indoleglycerol phosphate in the cytosol. 1-(2-Carboxyphenylamino)-1-deoxy-D-ribulose-5-phosphate carboxy-lyase(cyclizing) (EC 4.1.1.48), encoded by MSMAS_RS10195. KEGG R03508.
- Indoleglycerol phosphate ⇌ Glyceraldehyde3-phosphate + indol in the cytosol. (1S,2R)-1-C-(indol-3-yl)glycerol 3-phosphate D-glyceraldehyde-3-phosphate-lyase (EC 4.1.2.8, 4.2.1.20), encoded by trpA [MSMAS_RS10205] and trpB [MSMAS_RS10200]. KEGG R02340.
- L-Serine + indol → H2O + L-Tryptophan in the cytosol. L-serine hydro-lyase (adding indole; L-tryptophan-forming) (EC 4.2.1.122, 4.2.1.20), encoded by trpA [MSMAS_RS10205] and trpB [MSMAS_RS10200]. KEGG R00674.
- NH3 + Chorismate → H2O + Pyruvate + H+ + Anthranilate in the cytosol. chorismate pyruvate-lyase (amino-accepting; anthranilate-forming) (EC 4.1.3.27), encoded by MSMAS_RS10225 and trpE [MSMAS_RS10220]. KEGG R00985.
- Chorismate → Prephenate in the cytosol. Chorismate pyruvatemutase (EC 5.4.99.5), no gene assigned. KEGG R01715.
- NAD + Prephenate → NADH + CO2 + p-hydroxyphenylpyruvate in the cytosol. Prephenate:NAD+ oxidoreductase(decarboxylating) (EC 1.3.1.12), encoded by MSMAS_RS00230. KEGG R01728.
- NADP + Prephenate → NADPH + CO2 + p-hydroxyphenylpyruvate in the cytosol. Prephenate:NADP+ oxidoreductase(decarboxylating) (EC 1.3.1.13), encoded by MSMAS_RS00230. KEGG R01730.
- H+ + Prephenate → H2O + CO2 + Phenylpyruvate in the cytosol. prephenate hydro-lyase (decarboxylating; phenylpyruvate-forming) (EC 4.2.1.51, 4.2.1.91), encoded by pheA [MSMAS_RS04925]. KEGG R01373.
- Oxaloacetate + Pretyrosine ⇌ L-Aspartate + Prephenate in the cytosol. L-arogenate:2-oxoglutarate aminotransferase (EC 2.6.1.57, 2.6.1.78), encoded by MSMAS_RS14065 and MSMAS_RS12460. KEGG R01731.
- NADP + Shikimate ⇌ NADPH + H+ + 3-Dehydroshikimate in the cytosol. Shikimate:NADP+ 3-oxidoreductase (EC 1.1.1.25, 1.1.1.282), encoded by MSMAS_RS00235. KEGG R02413.
- H2O + Phosphoenolpyruvate + D-Erythrose4-phosphate → Phosphate + DAHP in the cytosol. Phosphoenolpyruvate:D-erythrose-4-phosphate C-(1-carboxyvinyl)transferase (phosphate hydrolysing, 2-carboxy-2-oxoethyl-forming) (EC 2.5.1.54, 4.1.2.15), no gene assigned. KEGG R01826.
- DAHP → Phosphate + 5-Dehydroquinate in the cytosol. 2-Dehydro-3-deoxy-D-arabino-heptonate 7-phosphate phosphate-lyase (cyclyzing) (EC 4.2.3.4), encoded by MSMAS_RS00245. KEGG R03083.
- 5-Dehydroquinate → H2O + 3-Dehydroshikimate in the cytosol. 3-Dehydroquinate hydro-lyase (EC 4.2.1.10), encoded by aroD [MSMAS_RS00240]. KEGG R03084.

Subsystem: Phenylalanine, tyrosine and tryptophan biosynthesis